Triacylglycerol biosynthesis in Streptomyces phaeolivaceus

Class: Glycerolipid metabolism. Proteins placed by automatic annotation (unreviewed entries).

Member: diacylglycerol O-acyltransferase (EC 2.3.1.20). Genes: F9278_42425 (A0A5P8KGI9)
  an acyl-CoA + a 1,2-diacyl-sn-glycerol = a triacyl-sn-glycerol + CoA [RHEA:10868]
